Organism: Prasinoderma coloniale
Source: MapMan bin assignment (PLAZA 5.0)

Genes assigned to this bin (1):
- PRCOL_00002156

MapMan bin: Lipid metabolism > fatty acid biosynthesis > mitochondrial fatty acid synthase (mtFAS) system > hydroxyacyl-ACP dehydratase (mtHD)
Identifier: 5.1.5.6
Parent bin: Lipid metabolism > fatty acid biosynthesis > mitochondrial fatty acid synthase (mtFAS) system
